Methylglyoxal degradation in Tenderia electrophaga (SeqCode)

Class: Secondary metabolite metabolism. Proteins placed by automatic annotation (unreviewed entries).

Sub-pathway: (R)-lactate from methylglyoxal
Step 1 of 2: lactoylglutathione lyase (EC 4.4.1.5). Genes: Tel_04610 (A0A0S2TBF3)
  (R)-S-lactoylglutathione = methylglyoxal + glutathione [RHEA:19069]
Step 2 of 2: hydroxyacylglutathione hydrolase (EC 3.1.2.6). Genes: gloB (Tel_13125, A0A0S2TFS7)
  an S-(2-hydroxyacyl)glutathione + H2O = a 2-hydroxy carboxylate + glutathione + H(+) [RHEA:21864]
